Regulon: AA65G00271 targets
Species: Aethionema arabicum
Database: PlantRegMap
Method: promoter motif matches that lie in conserved elements or pass the FunTFBS conservation filter

Targets with a functional binding site (FunTFBS) (22):
AA10G00439, AA131G00041, AA17G00042, AA18G00171, AA260G00003, AA26G00172, AA26G00536, AA30G00064, AA30G00235, AA328G00001, AA39G00514, AA40G00365, AA44G00696, AA46G00070, AA53G00728, AA53G00729, AA53G01374, AA54G00219, AA60G00007, AA60G00160, AA93G00125, AA93G00126

Targets with a motif in a conserved element (94):
AA102G00023, AA102G00063, AA11G00090, AA123G00065, AA14G00102, AA154G00004, AA15G00220, AA15G00221, AA15G00222, AA15G00223, AA15G00224, AA15G00225, AA15G00226, AA15G00227, AA15G00228, AA15G00229, AA15G00230, AA15G00231, AA166G00006, AA17G00044, AA19G00214, AA19G00336, AA19G00411, AA1G00008, AA1G00075,
AA202G00004, AA21G00428, AA21G00473, AA22G00069, AA23G00077, AA25G00070, AA25G00132, AA25G00149, AA26G00031, AA26G00465, AA26G00820, AA29G00121, AA2G00106, AA30G00299, AA3165G00003, AA31G00515, AA32G00202, AA32G00320, AA32G00347, AA32G00483, AA32G00667, AA33G00273, AA361G00005, AA39G00127, AA39G00185,
AA39G00287, AA3G00159, AA40G00118, AA40G00129, AA40G00144, AA40G00286, AA40G00354, AA40G00399, AA40G00585, AA42G00051, AA44G00451, AA44G00650, AA44G00702, AA46G00025, AA482G00001, AA487G00001, AA4G00008, AA53G00785, AA53G00946, AA53G00947, AA53G00948, AA53G00949, AA53G00950, AA53G00951, AA53G00962,
AA53G00963, AA53G00966, AA53G00967, AA56G00066, AA57G00079, AA57G00165, AA57G00327, AA5G00064, AA5G00101, AA5G00289, AA61G00185, AA65G00200, AA65G00291, AA67G00010, AA7G00116, AA7G00132, AA81G00011, AA87G00293, AA9G00105
